# Carbon fixation in photosynthetic organisms - Acidianus ambivalens
KEGG pathway aamb00710
Organism: Acidianus ambivalens (Prokaryotes > Archaea > Thermoproteota > Acidianus)
Projected from a reference pathway through KEGG orthologs, so not all of it need apply to this organism.
Class: Metabolism > Energy metabolism

CAM (Crassulacean acid metabolism), dark (module M00168, complete in this genome)
1. Phosphoenolpyruvate + CO2 => Oxaloacetate. Orthophosphate + Oxaloacetate <=> H2O + Phosphoenolpyruvate + CO2 (R00345, EC 4.1.1.31). Catalysed by phosphoenolpyruvate carboxylase: D1866_06520.
2. Oxaloacetate => (S)-Malate. (S)-Malate + NAD+ <=> Oxaloacetate + NADH + H+ (R00342, EC 1.1.1.37). Catalysed by malate dehydrogenase: D1866_08795.

Further reactions
- 3-Phospho-D-glycerate => 3-Phospho-D-glyceroyl phosphate. ATP + 3-Phospho-D-glycerate <=> ADP + 3-Phospho-D-glyceroyl phosphate (R01512, EC 2.7.2.3). Catalysed by phosphoglycerate kinase: pgk (D1866_01460).
- 3-Phospho-D-glyceroyl phosphate => D-Glyceraldehyde 3-phosphate. D-Glyceraldehyde 3-phosphate + Orthophosphate + NAD+ <=> 3-Phospho-D-glyceroyl phosphate + NADH + H+ (R01061, EC 1.2.1.59). Catalysed by glyceraldehyde-3-phosphate dehydrogenase (NAD(P)+) (phosphorylating): D1866_01455.
- 3-Phospho-D-glyceroyl phosphate => D-Glyceraldehyde 3-phosphate. D-Glyceraldehyde 3-phosphate + Orthophosphate + NADP+ <=> 3-Phospho-D-glyceroyl phosphate + NADPH + H+ (R01063, EC 1.2.1.59). Catalysed by glyceraldehyde-3-phosphate dehydrogenase (NAD(P)+) (phosphorylating): D1866_01455.
- D-Glyceraldehyde 3-phosphate <=> Glycerone phosphate (R01015, EC 5.3.1.1). Catalysed by triosephosphate isomerase (TIM): tpiA (D1866_12410).
- D-Glyceraldehyde 3-phosphate + Glycerone phosphate => D-Fructose 1,6-bisphosphate. D-Fructose 1,6-bisphosphate <=> Glycerone phosphate + D-Glyceraldehyde 3-phosphate (R01068, EC 4.1.2.13). Catalysed by fructose-bisphosphate aldolase, class I: D1866_00250.
- D-Fructose 6-phosphate + D-Glyceraldehyde 3-phosphate <=> D-Erythrose 4-phosphate + D-Xylulose 5-phosphate (R01067, EC 2.2.1.1). Catalysed by transketolase: D1866_00990, D1866_00995.
- D-Erythrose 4-phosphate + Glycerone phosphate => Sedoheptulose 1,7-bisphosphate. Sedoheptulose 1,7-bisphosphate <=> Glycerone phosphate + D-Erythrose 4-phosphate (R01829, EC 4.1.2.13). Catalysed by fructose-bisphosphate aldolase, class I: D1866_00250.
- Sedoheptulose 7-phosphate + D-Glyceraldehyde 3-phosphate <=> D-Ribose 5-phosphate + D-Xylulose 5-phosphate (R01641, EC 2.2.1.1). Catalysed by transketolase: D1866_00990, D1866_00995.
- D-Ribose 5-phosphate <=> D-Ribulose 5-phosphate (R01056, EC 5.3.1.6). Catalysed by ribose 5-phosphate isomerase A: rpiA (D1866_11780).

Modules complete in this genome
- CAM (Crassulacean acid metabolism), dark (M00168)
